Defb28
Organism: Rattus norvegicus (translated from human by orthology)
Evidence: text mining, prediction, high-throughput screens or automatic expansion of pathway diagrams; not curated as such by hand
Identifier: A0A8J8YAJ6

Text-mined or predicted regulation:
Transcription factors without a cited paper, each regulates transcription of Defb28: A0A8I5ZMQ8, A6IHU9, Egr1, Esr1, Fos, Hnf4a, Prdm14, Zfp263 [PAZAR, DoRothEA confidence D]; Epas1, Foxk2, Hsf1, Ikzf1, Nr1h3 [ReMap, DoRothEA confidence D]